Glycolysis in Blastococcus aurantiacus

Class: Carbohydrate degradation. Proteins placed by automatic annotation (unreviewed entries).

Sub-pathway: D-glyceraldehyde 3-phosphate and glycerone phosphate from D-glucose
Step 2 of 4: glucose-6-phosphate isomerase (EC 5.3.1.9). Genes: pgi (SAMN05660662_0728, A0A1G7HNH3)
  alpha-D-glucose 6-phosphate = beta-D-fructose 6-phosphate [RHEA:11816]
Step 3 of 4: diphosphate--fructose-6-phosphate 1-phosphotransferase (EC 2.7.1.90). Genes: pfp (SAMN05660662_2579, A0A1G7LY41)
  beta-D-fructose 6-phosphate + diphosphate = beta-D-fructose 1,6-bisphosphate + phosphate + H(+) [RHEA:13613]
Step 4 of 4: fructose-bisphosphate aldolase (EC 4.1.2.13). Genes: SAMN05660662_3331 (A0A1G7NS71)
  beta-D-fructose 1,6-bisphosphate = D-glyceraldehyde 3-phosphate + dihydroxyacetone phosphate [RHEA:14729]

Sub-pathway: D-glyceraldehyde 3-phosphate from glycerone phosphate
Step 1 of 1: triose-phosphate isomerase (EC 5.3.1.1). Genes: tpiA (SAMN05660662_0735, A0A1G7HNV1)
  D-glyceraldehyde 3-phosphate = dihydroxyacetone phosphate [RHEA:18585]

Sub-pathway: pyruvate from D-glyceraldehyde 3-phosphate
Step 2 of 5: phosphoglycerate kinase (EC 2.7.2.3). Genes: pgk (SAMN05660662_0736, A0A1G7HNW2)
  (2R)-3-phosphoglycerate + ATP = (2R)-3-phospho-glyceroyl phosphate + ADP [RHEA:14801]
Step 3 of 5: phosphoglycerate mutase (2,3-diphosphoglycerate-dependent) (EC 5.4.2.11); phosphoglycerate mutase (2,3-diphosphoglycerate-independent) (EC 5.4.2.12). Genes: gpmA (SAMN05660662_3877, A0A1G7Q2D8)
  (2R)-2-phosphoglycerate = (2R)-3-phosphoglycerate [RHEA:15901]
Step 4 of 5: phosphopyruvate hydratase (EC 4.2.1.11). Genes: eno (SAMN05660662_1636, A0A1G7JPP3)
  (2R)-2-phosphoglycerate = phosphoenolpyruvate + H2O [RHEA:10164]
Step 5 of 5: pyruvate kinase (EC 2.7.1.40). Genes: SAMN05660662_3417 (A0A1G7P2C6)
  pyruvate + ATP = phosphoenolpyruvate + ADP + H(+) [RHEA:18157]
